UMP biosynthesis via salvage pathway in Thermobispora bispora DSM 43833

Class: Pyrimidine metabolism. Proteins placed by automatic annotation (unreviewed entries).

Sub-pathway: UMP from uracil
Step 1 of 1: uracil phosphoribosyltransferase (EC 2.4.2.9). Genes: upp (Tbis_3539, D6YAH4)
  UMP + diphosphate = 5-phospho-alpha-D-ribose 1-diphosphate + uracil [RHEA:13017]
